Organism: Oryza brachyantha
Source: PlantRegMap
Method: promoter scan with the factor's binding motif, no further support

Genes with the motif in their promoter (451):
OB06G24330, OB08G24440, EPlOBRG00000001481, EPlOBRG00000000669, OB04G35340, OB11G13080, OB02G36170, OB10G20310, OB04G10490, EPlOBRG00000001115, OB03G11980, OB11G15630, OB10G11820, OB12G12540, OB02G44210, OB09G11100, OB07G27930, OB01G51480, OB04G11230, OB11G21040, OB10G14060, OB06G13490, OB05G35360, OB03G29950, OB03G41430,
OB09G20860, OB08G23880, OB02G25470, OB12G22090, OB03G33510, OB02G35920, OB11G26300, OB03G24570, OB02G41730, OB07G23770, OB01G14190, OB06G16370, OB01G48490, OB09G22160, OB02G16390, OB07G17080, OB04G22330, OB01G54670, OB02G12890, OB12G23340, OB12G24360, OB05G34460, OB01G13370, OB05G16860, OB01G16690,
EPlOBRG00000000991, OB01G38100, OB0098G10030, OB06G14580, OB08G28370, OB05G33820, OB10G24130, OB09G22170, OB11G11070, OB07G30860, OB01G23620, OB10G18740, OB12G24520, OB07G27000, OB01G11340, OB07G20610, OB09G21770, OB06G17090, OB12G24850, EPlOBRG00000001444, OB08G28950, OB02G16270, OB04G20170, OB10G10990, OB11G11490,
OB05G18490, EPlOBRG00000001723, OB02G36720, OB02G15970, OB07G16430, OB06G17650, OB10G23300, OB09G10240, OB01G49570, OB04G15380, OB01G45070, OB03G39820, OB12G12490, OB04G37230, OB02G17660, OB03G22040, OB10G11960, OB07G32680, OB03G43740, OB02G25380, OB01G22090, EPlOBRG00000000893, OB08G29780, OB04G10280, EPlOBRG00000001856,
OB03G27830, OB08G19530, OB05G12280, OB04G12800, OB08G14970, OB05G35230, OB03G31060, OB04G37660, OB05G21950, OB11G15760, OB09G22620, OB11G27940, OB11G26330, OB02G10050, OB03G32570, OB03G11540, OB02G28210, OB11G21060, OB01G11450, OB02G22860, OB01G32730, EPlOBRG00000000258, OB07G28850, EPlOBRG00000000397, OB03G14780,
OB09G11050, OB12G18790, OB11G22690, OB11G10220, OB01G46890, OB11G19900, OB01G15480, EPlOBRG00000001843, OB09G14300, OB06G17870, OB02G17630, OB07G28510, OB07G32500, OB04G14720, OB01G30920, OB10G26990, OB03G16710, OB04G18430, OB02G32720, OB02G33400, OB11G11690, OB01G32680, OB08G23890, OB07G13330, OB02G18210,
OB04G21270, OB09G26900, OB02G42990, OB09G12750, OB12G13330, OB11G10650, OB01G55150, OB04G25330, OB03G11050, OB03G10410, OB0057G10020, OB11G16860, OB02G37150, OB10G13880, OB03G35280, OB02G15930, OB09G16640, OB03G35270, OB09G26740, OB07G20190, OB02G22400, OB04G24200, OB04G22580, OB01G46900, EPlOBRG00000000963,
OB09G19950, OB04G12730, OB03G45610, EPlOBRG00000001858, OB03G46200, OB09G15240, OB08G15660, OB07G24150, OB08G18230, OB04G33370, OB11G15430, OB10G24400, OB02G42400, EPlOBRG00000000276, OB02G12340, OB02G19920, OB0044G10160, OB12G25530, OB06G33520, OB05G15130, PFK, OB05G10830, OB0044G10090, OB02G10430, OB10G22650,
OB05G10650, OB01G21440, OB04G30890, OB03G19560, EPlOBRG00000000349, OB03G36190, OB08G20080, OB01G42980, OB10G21920, OB01G33120, OB07G22110, OB10G15730, OB05G11770, OB05G11140, OB03G35500, OB07G17860, OB02G41740, OB06G15750, OB01G50340, OB06G28320, OB11G15360, OB08G26040, OB07G20680, EPlOBRG00000000390, OB03G27870,
OB01G51900, OB03G44070, OB12G13940, OB0047G10120, OB09G12410, OB09G16260, EPlOBRG00000000630, OB03G32950, OB09G11860, OB12G12840, OB10G10980, OB06G20020, OB06G16680, OB06G20330, OB07G12870, OB06G23290, OB10G18730, OB02G35460, OB07G11090, OB12G18820, OB12G13860, OB0039G10020, OB12G13950, OB06G20180, OB05G12970,
OB12G23400, EPlOBRG00000000087, OB09G26990, OB12G21650, OB02G37970, OB10G13690, OB11G14930, OB06G27520, OB02G39460, OB10G15330, OB08G11850, OB01G13510, OB10G18270, OB08G28400, OB06G10110, OB04G30130, OB12G25340, OB04G13930, OB12G26660, OB09G20670, OB01G10350, OB01G31690, OB0078G10040, OB01G47930, OB07G22100,
OB12G23160, OB0066G10070, OB02G44540, OB01G19080, EPlOBRG00000001399, EPlOBRG00000001882, OB03G21400, OB03G15630, OB10G22870, OB12G25520, OB10G13760, OB11G11410, OB07G10960, OB02G41190, OB02G10970, OB06G35340, OB11G21010, OB06G31880, OB10G17680, OB04G35170, OB12G12080, OB06G11880, OB11G22540, OB01G19010, OB07G15010,
OB03G30850, EPlOBRG00000001728, EPlOBRG00000001019, OB05G26130, OB01G42130, OB05G30720, OB04G16440, OB01G20790, OB01G46950, OB07G18180, OB07G13820, OB03G48790, OB09G11610, OB11G10910, OB01G16210, OB02G41430, OB01G38180, OB01G52710, EPlOBRG00000000208, OB07G32300, OB10G14150, OB06G24870, OB11G28080, OB11G16810, OB03G10660,
OB09G11440, OB07G32940, OB03G21920, OB10G20550, OB12G20970, OB12G20960, OB03G46940, OB05G20590, OB02G14600, EPlOBRG00000002022, OB10G17670, OB03G31290, OB02G29490, EPlOBRG00000000863, OB02G25630, OB03G15000, EPlOBRG00000000652, OB11G27040, OB07G23400, OB07G13340, EPlOBRG00000000634, OB07G14150, OB07G14030, OB05G27670, EPlOBRG00000001738,
EPlOBRG00000000109, OB01G29290, OB03G25530, EPlOBRG00000000459, OB08G27380, OB05G28440, OB04G26340, OB07G18120, OB04G20280, OB10G10940, OB12G24600, OB0189G10010, OB05G22730, OB03G20820, OB11G13390, OB04G22040, OB03G15100, OB0176G10030, OB11G26910, OB07G20410, OB05G19480, OB09G20760, OB06G10760, OB02G39870, OB01G50700,
OB12G23300, OB08G21100, OB06G13150, OB12G13600, OB11G12950, OB02G38240, EPlOBRG00000000111, EPlOBRG00000002102, OB11G12060, OB01G47260, OB01G27580, OB02G33700, OB12G17280, OB12G14810, OB07G13460, OB04G16370, OB05G28910, OB12G21900, OB11G12190, OB02G13870, OB03G15620, OB06G19780, OB01G18180, OB11G14750, OB01G52120,
EPlOBRG00000000413, OB04G33350, OB04G34120, OB04G31200, EPlOBRG00000001813, OB01G43040, OB01G53370, OB07G19130, OB02G31040, OB01G53430, OB02G11930, OB01G10180, OB06G19610, OB11G17540, OB01G45950, OB06G15760, OB01G46200, OB04G27160, OB03G14350, OB03G35910, OB11G26310, OB01G49740, OB08G27370, OB01G19710, OB07G16490,
OB10G16240, OB09G17190, OB06G17640, OB12G24020, OB04G32380, OB02G44760, OB09G12090, OB12G23390, OB10G23510, OB01G18520, OB12G16110, OB02G14780, OB05G12140, OB01G30440, OB12G23570, OB08G30380, OB11G21000, OB08G19160, OB06G26920, OB07G11940, OB12G12200, OB11G16380, OB11G21800, OB08G10320, OB12G14560,
OB04G29040

Regulon: OB09G19080 targets
